Organism: Mus musculus
Category: Metabolite Pathway / Disease

Description
Sterol 27-hydroxylase is a mitochondrial cytochrome P-450 species (CYP27) that catalyzes the first step in the degradation of steroid side chain in cholesterol to produce bile acids in the liver. When there are low concentrations of 27-Hydroxylase, patients will exhibit cerebrotendinous xanthomatosis, an autosomal recessive disorder characterized by the accumulation of cholestanol and cholesterol due to the inability to break down the lipids. The formation of xanthomas (deposits of lipids) in the nervous system and tendons will cause symptoms such as dementia, ataxia, and cataracts. Other symptoms may include damaged liver cells and body tissues.

Proteins
24-hydroxycholesterol 7-alpha-hydroxylase (Cyp39a1, Q9JKJ9); Alpha-methylacyl-CoA racemase (Amacr, O09174); Cholesterol 7-alpha-monooxygenase (Cyp7a1, Q64505); Non-specific lipid-transfer protein (Scp2, P32020); Peroxisomal acyl-coenzyme A oxidase 2 (Acox2, Q9QXD1); 3 beta-hydroxysteroid dehydrogenase type 7 (Hsd3b7, Q9EQC1); 25-hydroxycholesterol 7-alpha-hydroxylase (Cyp7b1, Q60991); Cholesterol 25-hydroxylase (Ch25h, Q9Z0F5); Bile acid-CoA:amino acid N-acyltransferase (Baat, Q91X34); Lysosomal acid lipase/cholesteryl ester hydrolase (Lipa, Q9Z0M5); Peroxisomal multifunctional enzyme type 2 (Hsd17b4, P51660); 7-alpha-hydroxycholest-4-en-3-one 12-alpha-hydroxylase (Cyp8b1, O88962); Bile acyl-CoA synthetase (Slc27a5, Q4LDG0); Cholesterol 24-hydroxylase (Cyp46a1, Q9WVK8); Sterol 26-hydroxylase, mitochondrial (Cyp27a1, Q9DBG1); Alcohol dehydrogenase [NADP(+)] (Akr1a1, Q9JII6)

Metabolites
(24R)-Cholest-5-ene-3-β,7-α,24-triol; 24-Hydroxycholesterol; 25-Hydroxycholesterol; 27-Deoxy-5b-cyprinol; 27-Hydroxycholesterol; 3 α,7 α,24-Trihydroxy-5β-cholestanoyl-CoA; 3 α,7 α,26-Trihydroxy-5β-cholestane; 3 β-Hydroxy-5-cholestenoate; 3'-AMP; 3a,7a,12a,24-Tetrahydroxy-5b-cholestanoyl-CoA; 3a,7a,12a-Trihydroxy-5b-24-oxocholestanoyl-CoA; 3a,7a,12a-Trihydroxy-5b-cholest-24-enoyl-CoA; 3a,7a,12a-Trihydroxy-5b-cholestan-26-al; 3a,7a-Dihydroxy-5b-cholest-24-enoyl-CoA; 3a,7a-Dihydroxy-5b-cholestan-26-al; 3a,7a-Dihydroxy-5b-cholestane; 3a,7a-Dihydroxy-5b-cholestanoyl-CoA; 3α,7α,12α-Trihydroxy-5β-cholestanoic acid; 3α,7α-Dihydroxycoprostanic acid; 3β,7α-Dihydroxy-5-cholestenoate; 5-b-Cholestane-3a ,7a ,12a-triol; 5b-Cyprinol sulfate; 7 α,26-Dihydroxy-4-cholesten-3-one; 7-a,25-Dihydroxycholesterol; 7-a,27-Dihydroxycholesterol; 7a,12a-Dihydroxy-5b-cholestan-3-one; 7a,12a-Dihydroxy-cholestene-3-one; 7a-Hydroxy-5b-cholestan-3-one; 7a-Hydroxy-cholestene-3-one; 7a-Hydroxycholesterol; 7α-Hydroxy-3-oxo-4-cholestenoate; A; AH2; Acceptor; Adenosine diphosphate; Adenosine triphosphate; CE(22:2(13Z,16Z)); Chenodeoxycholic acid; Chenodeoxycholic acid glycine conjugate; Chenodeoxycholoyl-CoA; Cholesterol; Cholic acid; Choloyl-CoA; Coenzyme A; Deoxycholic acid; Deoxycholic acid glycine conjugate; Glycine; Glycocholic acid; Lithocholic acid; Lithocholic acid glycine conjugate; Lithocholyltaurine; NAD; NADH; NADP; NADPH; Oxygen; Palmitic acid; Propionyl-CoA; Pyrophosphate; Reduced acceptor; Taurine; Taurochenodesoxycholic acid; Taurocholic acid; Taurodeoxycholic acid; Water

Reactions and transport
1. Transport: CE(22:2(13Z,16Z)) [Extracellular Space] => CE(22:2(13Z,16Z))
2. Water + CE(22:2(13Z,16Z)) => Palmitic acid + Cholesterol; enzyme: Lysosomal acid lipase/cholesteryl ester hydrolase (Lipa); EC 3.1.1.13
3. Transport: Cholesterol [Extracellular Space] => Cholesterol
4. Oxygen + Cholesterol + AH2 => Water + 25-Hydroxycholesterol + A; enzyme: Cholesterol 25-hydroxylase (Ch25h); EC 1.14.99.38; in Endoplasmic Reticulum
5. Oxygen + NADPH + 25-Hydroxycholesterol => Water + NADP + 7-a,25-Dihydroxycholesterol; enzyme: 25-hydroxycholesterol 7-alpha-hydroxylase (Cyp7b1); EC 1.14.13.100
6. 3 Oxygen + Cholesterol + 3 NADPH => 4 Water + 3 NADP + 27-Hydroxycholesterol; enzyme: 25-hydroxycholesterol 7-alpha-hydroxylase (Cyp7b1); EC 1.14.13.100
7. Oxygen + NADPH + 27-Hydroxycholesterol => Water + NADP + 7-a,27-Dihydroxycholesterol; enzyme: Cholesterol 7-alpha-monooxygenase (Cyp7a1); EC 1.14.13.17
8. 7-a,27-Dihydroxycholesterol + NADP => 7 α,26-Dihydroxy-4-cholesten-3-one + NADPH; enzyme: 3 beta-hydroxysteroid dehydrogenase type 7 (Hsd3b7); in Endoplasmic Reticulum
9. Oxygen + NADPH + 27-Hydroxycholesterol => Water + NADP + 7-a,27-Dihydroxycholesterol; enzyme: 25-hydroxycholesterol 7-alpha-hydroxylase (Cyp7b1); EC 1.14.13.100
10. 3 Oxygen + 3 NADPH + 27-Hydroxycholesterol => 4 Water + 3 NADP + 3 β-Hydroxy-5-cholestenoate; enzyme: Sterol 26-hydroxylase, mitochondrial (Cyp27a1); EC 1.14.13.15
11. Oxygen + 3 β-Hydroxy-5-cholestenoate + NADPH => Water + 3β,7α-Dihydroxy-5-cholestenoate + NADP; enzyme: 25-hydroxycholesterol 7-alpha-hydroxylase (Cyp7b1); EC 1.14.13.100
12. 3β,7α-Dihydroxy-5-cholestenoate + NAD => NADH + 7α-Hydroxy-3-oxo-4-cholestenoate; enzyme: 3 beta-hydroxysteroid dehydrogenase type 7 (Hsd3b7)
13. Oxygen + Cholesterol + NADPH => Water + NADP + 7a-Hydroxycholesterol; enzyme: Cholesterol 7-alpha-monooxygenase (Cyp7a1); EC 1.14.13.17
14. 7a-Hydroxycholesterol + NAD => NADH + 7a-Hydroxy-cholestene-3-one; enzyme: 3 beta-hydroxysteroid dehydrogenase type 7 (Hsd3b7)
15. Oxygen + NADPH + 7a-Hydroxy-cholestene-3-one => Water + 7a,12a-Dihydroxy-cholestene-3-one + NADP; enzyme: 7-alpha-hydroxycholest-4-en-3-one 12-alpha-hydroxylase (Cyp8b1); EC 1.14.13.95
16. 7a,12a-Dihydroxy-cholestene-3-one + NADPH => NADP + 7a,12a-Dihydroxy-5b-cholestan-3-one; enzyme: Alcohol dehydrogenase [NADP(+)] (Akr1a1); EC 1.3.1.3
17. NADP + 7a,12a-Dihydroxy-5b-cholestan-3-one => NADPH + 5-b-Cholestane-3a ,7a ,12a-triol; enzyme: Alcohol dehydrogenase [NADP(+)] (Akr1a1)
18. 3 Oxygen + 3 NADPH + 5-b-Cholestane-3a ,7a ,12a-triol => 4 Water + 3 NADP + 27-Deoxy-5b-cyprinol; enzyme: Sterol 26-hydroxylase, mitochondrial (Cyp27a1); EC 1.14.13.15
19. 3 Oxygen + 3 NADPH + 27-Deoxy-5b-cyprinol => 4 Water + 3 NADP + 3a,7a,12a-Trihydroxy-5b-cholestan-26-al; enzyme: Sterol 26-hydroxylase, mitochondrial (Cyp27a1); EC 1.14.13.15
20. 3a,7a,12a-Trihydroxy-5b-cholestan-26-al => 3α,7α,12α-Trihydroxy-5β-cholestanoic acid; enzyme: Sterol 26-hydroxylase, mitochondrial (Cyp27a1); EC 1.14.13.15
21. Coenzyme A + 3α,7α,12α-Trihydroxy-5β-cholestanoic acid + Adenosine triphosphate => Adenosine diphosphate + 3a,7a,12a-Trihydroxy-5b-24-oxocholestanoyl-CoA + Pyrophosphate; enzyme: Bile acyl-CoA synthetase (Slc27a5); EC 6.2.1.7
22. 3a,7a,12a-Trihydroxy-5b-24-oxocholestanoyl-CoA => 3a,7a,12a-Trihydroxy-5b-24-oxocholestanoyl-CoA (the change is not specified); enzyme: Alpha-methylacyl-CoA racemase (Amacr); EC 5.1.99.4; in Peroxisome
23. 3a,7a,12a-Trihydroxy-5b-24-oxocholestanoyl-CoA + Coenzyme A => Propionyl-CoA + Choloyl-CoA; enzyme: Non-specific lipid-transfer protein (Scp2); EC 2.3.1.176; in Peroxisome
24. Taurine + Choloyl-CoA => Taurocholic acid + Coenzyme A; enzyme: Bile acid-CoA:amino acid N-acyltransferase (Baat); in Cytoplasm
25. Choloyl-CoA + Glycine => Coenzyme A + Glycocholic acid; enzyme: Bile acid-CoA:amino acid N-acyltransferase (Baat)
26. 3a,7a,12a-Trihydroxy-5b-24-oxocholestanoyl-CoA + Acceptor + Water => Reduced acceptor + 3a,7a,12a-Trihydroxy-5b-cholest-24-enoyl-CoA; enzyme: Peroxisomal acyl-coenzyme A oxidase 2 (Acox2); EC 1.17.99.3; in Peroxisome
27. Water + 3a,7a,12a-Trihydroxy-5b-cholest-24-enoyl-CoA => 3a,7a,12a,24-Tetrahydroxy-5b-cholestanoyl-CoA; enzyme: Peroxisomal multifunctional enzyme type 2 (Hsd17b4); in Peroxisome
28. NAD + 3a,7a,12a,24-Tetrahydroxy-5b-cholestanoyl-CoA => 3a,7a,12a-Trihydroxy-5b-24-oxocholestanoyl-CoA + NADH; enzyme: Peroxisomal multifunctional enzyme type 2 (Hsd17b4); in Peroxisome
29. 27-Deoxy-5b-cyprinol => 5b-Cyprinol sulfate
30. Oxygen + Cholesterol + NADPH => Water + 24-Hydroxycholesterol + NADP; enzyme: Cholesterol 24-hydroxylase (Cyp46a1); EC 1.14.13.98
31. 24-Hydroxycholesterol + Oxygen + NADPH => Water + NADP + (24R)-Cholest-5-ene-3-β,7-α,24-triol; enzyme: 24-hydroxycholesterol 7-alpha-hydroxylase (Cyp39a1); EC 1.14.13.99
32. 7a-Hydroxy-5b-cholestan-3-one + NAD => 3a,7a-Dihydroxy-5b-cholestane + NADP; enzyme: Alcohol dehydrogenase [NADP(+)] (Akr1a1); in Cytosol
33. 3 Oxygen + 3 NADPH + 3a,7a-Dihydroxy-5b-cholestane => 3 Water + 3 NADP + 3 α,7 α,26-Trihydroxy-5β-cholestane; enzyme: Sterol 26-hydroxylase, mitochondrial (Cyp27a1); EC 1.14.13.15
34. 3 α,7 α,26-Trihydroxy-5β-cholestane => 3a,7a-Dihydroxy-5b-cholestan-26-al; enzyme: Sterol 26-hydroxylase, mitochondrial (Cyp27a1); EC 1.14.13.15
35. 3a,7a-Dihydroxy-5b-cholestan-26-al => 3α,7α-Dihydroxycoprostanic acid; enzyme: Sterol 26-hydroxylase, mitochondrial (Cyp27a1); EC 1.14.13.15
36. Coenzyme A + 3α,7α-Dihydroxycoprostanic acid + Adenosine triphosphate => 3'-AMP + 3a,7a-Dihydroxy-5b-cholestanoyl-CoA + Pyrophosphate; enzyme: Bile acyl-CoA synthetase (Slc27a5); EC 6.2.1.7
37. 3a,7a-Dihydroxy-5b-cholestanoyl-CoA => 3a,7a-Dihydroxy-5b-cholestanoyl-CoA (the change is not specified); enzyme: Alpha-methylacyl-CoA racemase (Amacr); EC 5.1.99.4; in Peroxisome
38. 3a,7a-Dihydroxy-5b-cholestanoyl-CoA + Water => 3a,7a-Dihydroxy-5b-cholest-24-enoyl-CoA; enzyme: Peroxisomal acyl-coenzyme A oxidase 2 (Acox2); EC 1.17.99.3; in Peroxisome
39. Water + 3a,7a-Dihydroxy-5b-cholest-24-enoyl-CoA => 3 α,7 α,24-Trihydroxy-5β-cholestanoyl-CoA; enzyme: Peroxisomal multifunctional enzyme type 2 (Hsd17b4); in Peroxisome
40. 3 α,7 α,24-Trihydroxy-5β-cholestanoyl-CoA => Chenodeoxycholoyl-CoA + Water; enzyme: Peroxisomal multifunctional enzyme type 2 (Hsd17b4); in Peroxisome
41. Chenodeoxycholoyl-CoA + Coenzyme A => Chenodeoxycholoyl-CoA + Propionyl-CoA; enzyme: Non-specific lipid-transfer protein (Scp2); EC 2.3.1.176; in Peroxisome
42. Taurine + Chenodeoxycholoyl-CoA => Taurochenodesoxycholic acid; enzyme: Bile acid-CoA:amino acid N-acyltransferase (Baat)
43. Glycine + Chenodeoxycholoyl-CoA => Chenodeoxycholic acid glycine conjugate + Glycocholic acid; enzyme: Bile acid-CoA:amino acid N-acyltransferase (Baat)
44. 3'-AMP + Choloyl-CoA + Pyrophosphate => Coenzyme A + Cholic acid + Adenosine triphosphate; enzyme: Bile acyl-CoA synthetase (Slc27a5); EC 6.2.1.7
45. Cholic acid + Chenodeoxycholoyl-CoA + Adenosine triphosphate => 3'-AMP + Chenodeoxycholic acid + Pyrophosphate; enzyme: Bile acyl-CoA synthetase (Slc27a5); EC 6.2.1.7
46. 7a-Hydroxy-5b-cholestan-3-one + NADP => NADPH + 7a-Hydroxy-cholestene-3-one; enzyme: Alcohol dehydrogenase [NADP(+)] (Akr1a1); EC 1.3.1.3

Linked pathways
Intestinal Microflora via Cholic acid, Glycocholic acid, Deoxycholic acid glycine conjugate, Taurocholic acid, Taurodeoxycholic acid, Deoxycholic acid; Intestinal Microflora via Lithocholic acid glycine conjugate, Taurochenodesoxycholic acid, Lithocholyltaurine, Chenodeoxycholic acid glycine conjugate, Chenodeoxycholic acid, Lithocholic acid; Steroid Biosynthesis (SMP0000023) via Cholesterol

References
PMID 10856919, PMID 10842086, PMID 16141072, PMID 15489334, PMID 21183079, PMID 9642112, PMID 9671728, PMID 10770938, PMID 9307041, PMID 23806337

Pathway: 27-Hydroxylase Deficiency (SMP0120652, PW121908)